AMP biosynthesis via de novo pathway in Tessaracoccus antarcticus

Class: Purine metabolism. Proteins placed by automatic annotation (unreviewed entries).

Sub-pathway: AMP from IMP
Step 1 of 2: adenylosuccinate synthase (EC 6.3.4.4). Genes: purA (EAX62_13190, A0A3M0GLI7)
  IMP + L-aspartate + GTP = N(6)-(1,2-dicarboxyethyl)-AMP + GDP + phosphate + 2 H(+) [RHEA:15753]
Step 2 of 2: adenylosuccinate lyase (EC 4.3.2.2). Genes: EAX62_13230 (A0A3M0FZS2)
  (2S)-2-[5-amino-1-(5-phospho-beta-D-ribosyl)imidazole-4-carboxamido]succinate = 5-amino-1-(5-phospho-beta-D-ribosyl)imidazole-4-carboxamide + fumarate [RHEA:23920]
  N(6)-(1,2-dicarboxyethyl)-AMP = fumarate + AMP [RHEA:16853]
